EMBL GEMs Maribacter arcticus DSM 23546: Pyruvate metabolism
Organism: Maribacter arcticus DSM 23546
7 reactions and 5 genes.
The model file names no subsystems; reactions are grouped by the subsystem or pathway that their identifiers have in BiGG, VMH, KEGG or MetaCyc, so a group may be only a fragment of its pathway.

reaction | equation | compartment | EC | gene rule | PMID
Acetate kinase | Acetate + ATP <-> Acetyl phosphate + ADP | cytosol | 2.7.2.15 | WP_079512683.1 | -
Phosphotransacetylase | Acetyl-CoA + Phosphate <-> Acetyl phosphate + CoA | cytosol | 2.3.1.8 | WP_079512684.1 | -
Acetyl-CoA synthetase | Acetate + ATP + CoA -> Acetyl-CoA + AMP + Diphosphate | cytosol | 6.2.1.1 | WP_079512162.1 | -
Aldose reductase (acetol) | Acetol + H+ + NADPH -> (S)-Propane-1,2-diol + NADP+ | cytosol | - | - | -
D-lactate dehydrogenase | D-Lactate + NAD+ <-> H+ + NADH + Pyruvate | cytosol | 1.1.1.28 | WP_079512740.1 | -
Alcohol dehydrogenase  reverse rxn  acetaldehyde   ethanol | Acetaldehyde + H+ + NADH -> Ethanol + NAD+ | cytosol | 1.1.1.71 | WP_079512652.1 | -
Alcohol dehydrogenase (ethanol) | Ethanol + NAD+ <-> Acetaldehyde + H+ + NADH | cytosol | 1.1.1.71 | WP_079512652.1 | -